A KEGG organism pathway
Organism: Hippoglossus hippoglossus (Atlantic halibut) (Eukaryotes > Animals > Fishes > other Teleostei)
Derived from the reference map by orthology, which does not show that the pathway is active here.

Genes
  dag1 (117762177): dystroglycan 1 [K06265]
  117764664: dystroglycan 1 [K06265]
  tfr1b (117754186): transferrin receptor 1b [K06503]
  tfr1a (117778092): transferrin receptor 1a isoform X1 [K06503]
  lamp1a (117753331): lysosome-associated membrane glycoprotein 1a [K06528]
  lamp1b (117755368): lysosome-associated membrane glycoprotein 1b [K06528]
  lamp2 (117769171): lysosome-associated membrane glycoprotein 2 isoform X1 [K06528]
  117755210: neuropilin 2 [K06819]
  nrp2a (117775932): neuropilin 2 [K06819]
  myh11a (117752477): myosin-11a isoform X1 [K10352]
  117761540: myosin-10-like isoform X1 [K10352]
  117761854: myosin-9-like isoform X1 [K10352]
  117765759: myosin-9-like isoform X1 [K10352]
  117766211: myosin-10 isoform X1 [K10352]
  117755295: protocadherin delta 1 [K16498]
  pcdh20 (117759382): protocadherin delta 1 [K16498]
  pcdh7a (117762240): protocadherin delta 1 [K16498]
  117768925: protocadherin delta 1 [K16498]
  pcdh20l (117768972): protocadherin delta 1 [K16498]
  pcdh11 (117769251): protocadherin delta 1 [K16498]
  pcdh1a (117774478): protocadherin delta 1 [K16498]
  pcdh7b (117779279): protocadherin delta 1 [K16498]

Name of this pathway: Virion - Lassa virus and SFTS virus - Hippoglossus hippoglossus (Atlantic halibut)
KEGG pathway hhip03273
Class: Genetic Information Processing > Information processing in viruses
